MapMan bin: Photosynthesis > photophosphorylation > chlororespiration > NADH dehydrogenase-like (NDH) complex > subcomplex B > component PnsB2/NDF2
Species: Lactuca sativa
Database: MapMan bin assignment (PLAZA 5.0)
Identifier: 1.1.8.1.3.2
Parent bin: Photosynthesis > photophosphorylation > chlororespiration > NADH dehydrogenase-like (NDH) complex > subcomplex B

Genes assigned to this bin (1):
- Lsat_1_v5_gn_6_36921
